Alternate Carbon Metabolism in Gordonia bronchialis DSM 43247
Subsystem of EMBL GEMs Gordonia bronchialis DSM 43247, a genome-scale metabolic model of Gordonia bronchialis DSM 43247. It holds 69 reactions and 59 genes.
The model file names no subsystems; reactions are grouped by the subsystem or pathway that their identifiers have in BiGG, VMH, KEGG or MetaCyc, so a group may be only a fragment of its pathway.

1. 2hh24dd hydratase
   H2O + 2-Hydroxyhepta-2-4-dienedioate -> 2,4-Dihydroxyhept-2-enedioate  (cytosol)
   Genes: WP_012832163.1 or WP_012832801.1

2. 2,4-dihydroxyhept-2-ene-1,7-dioic acid aldolase, EC 4.1.2.52
   2,4-Dihydroxyhept-2-enedioate -> Pyruvate + Succinic semialdehyde  (cytosol)

3. Methylisocitrate lyase, EC 4.1.3.30
   Methylisocitrate <-> Pyruvate + Succinate  (cytosol)
   Genes: WP_012835003.1

4. 5-dehydro-D-gluconate reductase, EC 1.1.1.69
   5-Dehydro-D-gluconate + H+ + NADPH <-> D-Gluconate + NADP+  (cytosol)
   Genes: WP_012835475.1 or WP_041920633.1

5. Gluconokinase, EC 2.7.1.12
   ATP + D-Gluconate -> 6-Phospho-D-gluconate + ADP + H+  (cytosol)
   Genes: WP_012836189.1

6. N-Acetylneuraminate lyase, EC 4.1.3.3
   N-Acetylneuraminate -> N-Acetyl-D-mannosamine + Pyruvate  (cytosol)

7. N-acetyl-D-mannosamine kinase, EC 2.7.1.60
   N-Acetyl-D-mannosamine + ATP -> N-Acetyl-D-mannosamine 6-phosphate + ADP + H+  (cytosol)

8. N-acetylmannosamine 6-phosphate epimerase, EC 5.1.3.9
   N-Acetyl-D-mannosamine 6-phosphate <-> N-Acetyl-D-glucosamine 6-phosphate  (cytosol)

9. Alcohol dehydrogenase (methanol), EC 1.1.1.244
   Methanol + NAD+ <-> Formaldehyde + H+ + NADH  (cytosol)
   Genes: WP_012833746.1

10. Alcohol dehydrogenase (glycerol), EC 1.1.1.72
   D-Glyceraldehyde + H+ + NADH <-> Glycerol + NAD+  (cytosol)
   Genes: WP_012833743.1 or WP_012835504.1 or WP_012836110.1

11. Glycerol kinase, EC 2.7.1.30
   ATP + Glycerol -> ADP + Glycerol 3-phosphate + H+  (cytosol)
   Genes: WP_041919816.1

12. Glycerol-3-phosphatase, EC 3.1.3.21
   Glycerol 3-phosphate + H2O -> Glycerol + Phosphate  (cytosol)
   Genes: WP_012832132.1 or WP_012834321.1

13. Alcohol dehydrogenase (butanol), EC 1.1.1, 1.1.1.-
   NAD+ + Butanol <-> Butanal + H+ + NADH  (cytosol)
   Genes: WP_012833743.1 or WP_012833746.1

14. Aldehyde dehydrogenase (butanal, NAD)
   Butanal + H2O + NAD+ -> Butyrate (n-C4:0) + 2 H+ + NADH  (cytosol)
   Genes: WP_012835503.1

15. Aldehyde dehydrogenase (phenylacetaldehyde, NAD), EC 1.2.1.5
   H2O + NAD+ + Phenylacetaldehyde <-> 2 H+ + NADH + Phenylacetic acid  (cytosol)
   Genes: WP_012835774.1

16. Aldehyde dehydrogenase (propanal, NADP)
   H2O + NADP+ + Propanal -> 2 H+ + NADPH + Propionate (n-C3:0)  (cytosol)
   Genes: WP_012832051.1

17. Acetate-CoA ligase (ADP-forming), EC 6.2.1.13
   ATP + CoA + Propionate (n-C3:0) -> ADP + Phosphate + Propanoyl-CoA  (cytosol)
   Genes: WP_012833217.1

18. 2-methylcitrate synthase, EC 2.3.3.5
   H2O + Oxaloacetate + Propanoyl-CoA -> 2-Methylcitrate + CoA + H+  (cytosol)
   Genes: WP_012835265.1

19. 2-methylcitrate dehydratase, EC 4.2.1.79
   2-Methylcitrate -> Cis-2-Methylaconitate + H2O  (cytosol)

20. 2-methylisocitrate dehydratase, EC 4.2.1.99
   Cis-2-Methylaconitate + H2O <-> Methylisocitrate  (cytosol)
   Genes: WP_012836357.1

21. Arginine deiminase, EC 3.5.3.6
   L-Arginine + H2O -> L-Citrulline + Ammonium  (cytosol)
   Genes: WP_012833329.1

22. 6-phospho-beta-glucosidase
   H2O + 6pgg c -> D-Glucose 6-phosphate + D-Glucose  (cytosol)
   Genes: WP_012833304.1

23. Phosphoglucomutase, EC 5.4.2.5
   D-Glucose 1-phosphate <-> D-Glucose 6-phosphate  (cytosol)
   Genes: WP_012833359.1 or WP_012835151.1

24. Alpha,alpha-trehalose-phosphate synthase (UDP-forming), EC 2.4.1.15
   D-Glucose 6-phosphate + UDPglucose -> H+ + Alpha,alpha'-Trehalose 6-phosphate + UDP  (cytosol)
   Genes: WP_012832704.1

25. Trehalose-6-phosphate hydrolase, EC 3.2.1.93
   H2O + Alpha,alpha'-Trehalose 6-phosphate -> D-Glucose 6-phosphate + D-Glucose  (cytosol)
   Genes: WP_012833768.1

26. Xylose isomerase, EC 5.3.1.5
   D-Glucose <-> D-Fructose  (cytosol)

27. Hexokinase (D-fructose:ATP), EC 2.7.1.4
   ATP + D-Fructose -> ADP + D-Fructose 6-phosphate + H+  (cytosol)
   Genes: WP_012833134.1 or WP_012835268.1

28. D-fructose 6-phosphate phosphatase
   D-Fructose 6-phosphate + H2O -> D-Fructose + Phosphate  (cytosol)
   Genes: WP_012832132.1 or WP_012834321.1

29. Mannose-6-phosphate isomerase, EC 5.3.1.8
   D-Mannose 6-phosphate <-> D-Fructose 6-phosphate  (cytosol)
   Genes: WP_012832626.1 or WP_012835017.1

30. Trehalose-phosphatase, EC 3.1.3.12
   H2O + Alpha,alpha'-Trehalose 6-phosphate -> Phosphate + Trehalose  (cytosol)
   Genes: WP_012832703.1

31. Maltose trehalose isomerase, EC 5.4.99.16
   Trehalose <-> Maltose  (cytosol)

32. Amylomaltase (maltotriose), EC 2.4.1.25
   Maltose + Maltotriose -> D-Glucose + Maltotetraose  (cytosol)
   Genes: WP_012835239.1

33. Amylomaltase (maltotetraose), EC 2.4.1.25
   Maltose + Maltotetraose -> D-Glucose + Maltopentaose  (cytosol)
   Genes: WP_012835239.1

34. Amylomaltase (maltopentaose), EC 2.4.1.25
   Maltose + Maltopentaose -> D-Glucose + Maltohexaose  (cytosol)
   Genes: WP_012835239.1

35. Amylomaltase (maltohexaose), EC 2.4.1.25
   Maltose + Maltohexaose -> D-Glucose + Maltoheptaose  (cytosol)
   Genes: WP_012835239.1

36. Maltodextrin phosphorylase (maltopentaose), EC 2.4.1.1
   Maltopentaose + Phosphate <-> D-Glucose 1-phosphate + Maltotetraose  (cytosol)

37. Maltodextrin glucosidase (maltotetraose)
   H2O + Maltotetraose -> D-Glucose + Maltotriose  (cytosol)

38. Maltodextrin glucosidase (maltotriose), EC 3.2.1.20
   H2O + Maltotriose -> D-Glucose + Maltose  (cytosol)

39. 3,5-cyclic-nucleotide phosphodiesterase
   H2O + Cyclic diguanosine monophosphate -> H+ + 5-Phosphoguanylyl(3->5)guanosine  (cytosol)
   Genes: WP_012832715.1 or WP_012832970.1 or WP_012833662.1

40. Deoxyribokinase, EC 2.7.1.15
   ATP + Deoxyribose -> 2-Deoxy-D-ribose 5-phosphate + ADP + H+  (cytosol)
   Genes: WP_012835828.1

41. Deoxyribose-phosphate aldolase, EC 4.1.2.4
   2-Deoxy-D-ribose 5-phosphate -> Acetaldehyde + Glyceraldehyde 3-phosphate  (cytosol)
   Genes: WP_012832685.1

42. Aldehyde dehydrogenase (acetaldehyde, NAD), EC 1.2.1.5
   Acetaldehyde + H2O + NAD+ -> Acetate + 2 H+ + NADH  (cytosol)
   Genes: WP_012832051.1 or WP_012832173.1 or WP_012835503.1

43. Aldehyde dehydrogenase (acetaldehyde, NADP), EC 1.2.1.5
   Acetaldehyde + H2O + NADP+ -> Acetate + 2 H+ + NADPH  (cytosol)
   Genes: WP_012832051.1

44. Fructose-1-phosphate kinase, EC 2.7.1.56
   ATP + D-Fructose 1-phosphate -> ADP + D-Fructose 1,6-bisphosphate + H+  (cytosol)
   Genes: WP_012834021.1

45. Hydroxypyruvate isomerase, EC 5.3.1.22
   Hydroxypyruvate <-> 2-Hydroxy-3-oxopropanoate  (cytosol)
   Genes: WP_012832266.1

46. Tartronate semialdehyde reductase, EC 1.1.1.60
   2-Hydroxy-3-oxopropanoate + H+ + NADH <-> (R)-Glycerate + NAD+  (cytosol)
   Genes: WP_012835530.1

47. Ketoinositol reductase
   Myo-Inositol + NADP+ <-> H+ + NADPH + 2-Inosose  (cytosol)
   Genes: WP_012835297.1 or WP_012835306.1

48. Lactaldehyde dehydrogenase, EC 1.2.1.22
   H2O + L-Lactaldehyde + NAD+ -> 2 H+ + L-Lactate + NADH  (cytosol)
   Genes: WP_012832051.1 or WP_012832173.1 or WP_012835503.1 or WP_012835504.1

49. Malate decarboxylating oxidoreductase (decarboxylating), EC 1.1.1.83
   D-Malate + NAD+ -> CO2 + NADH + Pyruvate  (cytosol)
   Genes: WP_012834613.1

50. Methylmalonyl-CoA mutase, EC 5.4.99.2
   Succinyl-CoA -> (R)-Methylmalonyl-CoA  (cytosol)
   Genes: WP_012834216.1 and WP_012834217.1

51. Methylmalonyl-CoA epimerase, EC 5.1.99.1
   (R)-Methylmalonyl-CoA <-> (S)-Methylmalonyl-CoA  (cytosol)
   Genes: WP_012833761.1 or WP_012835458.1

52. Methylmalonyl-CoA decarboxylase, EC 4.1.1.9
   H+ + (S)-Methylmalonyl-CoA -> CO2 + Propanoyl-CoA  (cytosol)

53. 2-oxopent-4-enoate hydratase, EC 4.2.1.80
   H2O + 2-Oxopent-4-enoate -> 4-Hydroxy-2-oxopentanoate  (cytosol)
   Genes: WP_012832163.1 or WP_012832801.1

54. 4-hydroxy-2-oxopentanoate aldolase, EC 4.1.3.39
   4-Hydroxy-2-oxopentanoate -> Acetaldehyde + Pyruvate  (cytosol)
   Genes: WP_012832174.1 or WP_012832803.1

55. Phosphoglycolate phosphatase, EC 3.1.3.18
   2-Phosphoglycolate + H2O -> Glycolate + Phosphate  (cytosol)
   Genes: WP_012833359.1 or WP_083775608.1

56. Glycolate oxidase
   Glycolate + Ubiquinone-8 -> Glyoxylate + Ubiquinol-8  (cytosol)
   Genes: WP_012835898.1

57. Glycolate oxidase
   Glycolate + Menaquinone 8 -> Glyoxylate + Menaquinol 8  (cytosol)
   Genes: WP_012835898.1

58. Glycolate oxidase
   2-Demethylmenaquinone 8 + Glycolate -> 2-Demethylmenaquinol 8 + Glyoxylate  (cytosol)
   Genes: WP_012835898.1

59. Phosphomannomutase, EC 5.4.2.8
   D-Mannose 1-phosphate <-> D-Mannose 6-phosphate  (cytosol)
   Genes: WP_012833524.1 or WP_083775583.1

60. Mannose 6-phosphate phosphatase
   H2O + D-Mannose 6-phosphate -> D-Mannose + Phosphate  (cytosol)
   Genes: WP_012832132.1 or WP_012834321.1 or WP_012834561.1

61. Hexokinase (D-mannose:ATP), EC 2.7.1.7
   ATP + D-Mannose -> ADP + H+ + D-Mannose 6-phosphate  (cytosol)

62. Taurine dioxygenase, EC 1.14.11.17
   2-Oxoglutarate + O2 + Taurine -> Aminoacetaldehyde + CO2 + H+ + Sulfite + Succinate  (cytosol)
   Genes: WP_012833228.1

63. UDPglucose 4-epimerase, EC 5.1.3.2
   UDPglucose <-> UDPgalactose  (cytosol)
   Genes: WP_012832508.1 or WP_012832895.1 or WP_012835796.1

64. 3-methyl-2-oxobutanoate dehydrogenase (ferredoxin)
   3-Methyl-2-oxobutanoate + CoA + Ferredoxin (oxidized form 4:2) <-> CO2 + H+ + Isobutyryl-CoA + Ferredoxin (reduced form 4:2)  (cytosol)

65. 3-methyl-2-oxopentanoate dehydrogenase (ferredoxin)
   (S)-3-Methyl-2-oxopentanoate + CoA + Ferredoxin (oxidized form 4:2) <-> CO2 + H+ + 2-Methylbutanoyl-CoA + Ferredoxin (reduced form 4:2)  (cytosol)

66. Formyl-CoA Transferase, EC 2.8.3.16
   Formyl-CoA + Oxalate <-> Formate + Oxalyl-CoA  (cytosol)
   Genes: WP_012834590.1

67. Oxalyl-CoA decarboxylase, EC 4.1.1.8
   H+ + Oxalyl-CoA -> CO2 + Formyl-CoA  (cytosol)

68. Ribose 5-phosphate phosphatase
   H2O + Alpha-D-Ribose 5-phosphate -> Phosphate + D-Ribose  (cytosol)
   Genes: WP_012832132.1 or WP_012834321.1

69. Ribokinase, EC 2.7.1.15
   ATP + D-Ribose -> ADP + H+ + Alpha-D-Ribose 5-phosphate  (cytosol)
   Genes: WP_012835828.1